Thiamine diphosphate biosynthesis in Rheinheimera pacifica

Class: Cofactor biosynthesis. Proteins placed by automatic annotation (unreviewed entries).

Sub-pathway: thiamine phosphate from 4-amino-2-methyl-5-diphosphomethylpyrimidine and 4-methyl-5-(2-phosphoethyl)-thiazole
Step 1 of 1: thiamine phosphate synthase (EC 2.5.1.3). Genes: SAMN05660691_02591 (A0A1H6M9J8)
  2-(2-carboxy-4-methylthiazol-5-yl)ethyl phosphate + 4-amino-2-methyl-5-(diphosphooxymethyl)pyrimidine + 2 H(+) = thiamine phosphate + CO2 + diphosphate [RHEA:47848]
  4-methyl-5-(2-phosphooxyethyl)-thiazole + 4-amino-2-methyl-5-(diphosphooxymethyl)pyrimidine + H(+) = thiamine phosphate + diphosphate [RHEA:22328]
  2-[(2R,5Z)-2-carboxy-4-methylthiazol-5(2H)-ylidene]ethyl phosphate + 4-amino-2-methyl-5-(diphosphooxymethyl)pyrimidine + 2 H(+) = thiamine phosphate + CO2 + diphosphate [RHEA:47844]

Sub-pathway: thiamine diphosphate from thiamine phosphate
Step 1 of 1: thiamine-phosphate kinase (EC 2.7.4.16). Genes: thiL (SAMN05660691_01368, A0A1H6KQV2)
  thiamine phosphate + ATP = thiamine diphosphate + ADP [RHEA:15913]

Not placed at a step:
Member: tRNA uracil 4-sulfurtransferase (EC 2.8.1.4). Genes: thiI (SAMN05660691_01376, A0A1H6L250)
  [ThiI sulfur-carrier protein]-S-sulfanyl-L-cysteine + a uridine in tRNA + 2 reduced [2Fe-2S]-[ferredoxin] + ATP + H(+) = [ThiI sulfur-carrier protein]-L-cysteine + a 4-thiouridine in tRNA + 2 oxidized [2Fe-2S]-[ferredoxin] + AMP + diphosphate [RHEA:24176]
  [ThiS sulfur-carrier protein]-C-terminal Gly-Gly-AMP + S-sulfanyl-L-cysteinyl-[cysteine desulfurase] + AH2 = [ThiS sulfur-carrier protein]-C-terminal-Gly-aminoethanethioate + L-cysteinyl-[cysteine desulfurase] + A + AMP + 2 H(+) [RHEA:43340]
Member: phosphomethylpyrimidine synthase (EC 4.1.99.17). Genes: thiC (SAMN05660691_02590, A0A1H6MGD2)
  5-amino-1-(5-phospho-beta-D-ribosyl)imidazole + S-adenosyl-L-methionine = 4-amino-2-methyl-5-(phosphooxymethyl)pyrimidine + CO + 5'-deoxyadenosine + formate + L-methionine + 3 H(+) [RHEA:24840]
Member: thiazole synthase (EC 2.8.1.10). Genes: thiG (SAMN05660691_02593, A0A1H6MKN3)
  [ThiS sulfur-carrier protein]-C-terminal-Gly-aminoethanethioate + 2-iminoacetate + 1-deoxy-D-xylulose 5-phosphate = [ThiS sulfur-carrier protein]-C-terminal Gly-Gly + 2-[(2R,5Z)-2-carboxy-4-methylthiazol-5(2H)-ylidene]ethyl phosphate + 2 H2O + H(+) [RHEA:26297]
